MapMan bin: Cell cycle organisation > mitosis and meiosis > chromatin condensation > condensin I complex > component CAP-D2A
Species: Oryza sativa Kitaake
Database: MapMan bin assignment (PLAZA 5.0)
Identifier: 13.3.1.2.1
Parent bin: Cell cycle organisation > mitosis and meiosis > chromatin condensation > condensin I complex

Genes assigned to this bin (1):
- OsKitaake07g259100
